Organism: Byssothecium circinans. Proteins placed by automatic annotation (unreviewed entries).

Sub-pathway: L-cysteine from L-homocysteine and L-serine
Step 1 of 2: cystathionine beta-synthase (EC 4.2.1.22). Genes: CC80DRAFT_590011 (A0A6A5U7H1)
  L-homocysteine + L-serine = L,L-cystathionine + H2O [RHEA:10112]

Pathway: L-cysteine biosynthesis (amino-acid biosynthesis) in Byssothecium circinans.
